Organism: Calamus simplicifolius
Source: MapMan bin assignment (PLAZA 5.0)

PH-sensor protein (2):
CALSI_Maker00016049, CALSI_Maker00035976

Xanthophyll cycle (2):
CALSI_Maker00019680, CALSI_Maker00038691

Regulatory protein (1):
CALSI_Maker00001565

Regulatory protein (2):
CALSI_Maker00040558, CALSI_Maker00040570

MapMan bin: Photosynthesis > photophosphorylation > photosystem II > photosynthetic acclimation > non-photochemical quenching (NPQ) > qE/qZ-type quenching
Identifier: 1.1.1.5.3.1
Parent bin: Photosynthesis > photophosphorylation > photosystem II > photosynthetic acclimation > non-photochemical quenching (NPQ)
Child terms with annotated genes: Photosynthesis > photophosphorylation > photosystem II > photosynthetic acclimation > non-photochemical quenching (NPQ) > qE/qZ-type quenching > pH-sensor protein (PsbS) (2); Photosynthesis > photophosphorylation > photosystem II > photosynthetic acclimation > non-photochemical quenching (NPQ) > qE/qZ-type quenching > xanthophyll cycle (2); Photosynthesis > photophosphorylation > photosystem II > photosynthetic acclimation > non-photochemical quenching (NPQ) > qE/qZ-type quenching > regulatory protein (FLAP1) (1); Photosynthesis > photophosphorylation > photosystem II > photosynthetic acclimation > non-photochemical quenching (NPQ) > qE/qZ-type quenching > regulatory protein (DLDG1) (2)
